CTP biosynthesis via de novo pathway in Fluviicoccus keumensis

Class: Pyrimidine metabolism. Proteins placed by automatic annotation (unreviewed entries).

Sub-pathway: UDP from UMP (UMPK route)
Step 1 of 1: UMP kinase (EC 2.7.4.22). Genes: pyrH (EV700_1635, A0A4Q7Z4E1)
  UMP + ATP = UDP + ADP [RHEA:24400]

Sub-pathway: CTP from UDP
Step 2 of 2: CTP synthase (glutamine hydrolyzing) (EC 6.3.4.2). Genes: pyrG (EV700_2075, A0A4V2G5L3)
  UTP + L-glutamine + ATP + H2O = CTP + L-glutamate + ADP + phosphate + 2 H(+) [RHEA:26426]
  L-glutamine + H2O = L-glutamate + NH4(+) [RHEA:15889]
  UTP + NH4(+) + ATP = CTP + ADP + phosphate + 2 H(+) [RHEA:16597]
